acetate conversion to acetyl-CoA in Paragemmobacter aquarius
Subsystem of Gemmobacter-aquarius (paromita98/RECONSTRUCTION-OF-GENOME-SCALE-METABOLIC-MODEL), a genome-scale metabolic model of Paragemmobacter aquarius. It holds 3 reactions and 2 genes.

1. Acetate:CoA ligase (AMP-forming) (rxn00175_c0), EC 6.2.1.1
   ATP + CoA + Acetate => PPi + H+ + AMP + Acetyl-CoA  (cytosol)
   Genes: NZ_CP028918_1_2774132_2775970 or NZ_CP028918_1_3220655_3218724
   KEGG R00235; MetaNetX MNXR95413

2. ATP:acetate adenylyltransferase (rxn00226_c0), EC 6.2.1.1
   ATP + Acetate => PPi + Acetyl adenylate  (cytosol)
   Genes: NZ_CP028918_1_2774132_2775970 or NZ_CP028918_1_3220655_3218724
   KEGG R00316; MetaNetX MNXR105307

3. acetyl adenylate:CoA acetyltransferase (rxn00176_c0), EC 6.2.1.1
   CoA + Acetyl adenylate => H+ + AMP + Acetyl-CoA  (cytosol)
   Genes: NZ_CP028918_1_2774132_2775970 or NZ_CP028918_1_3220655_3218724
   KEGG R00236; MetaNetX MNXR105304

Genes: NZ_CP028918_1_2774132_2775970, NZ_CP028918_1_3220655_3218724